Cellular respiration > oxidative phosphorylation > NADH dehydrogenase complex > non-core modules > alpha subcomplex > component NDUFA11/B14.7
Spirodela polyrhiza, MapMan bin assignment (MapMan store resource 545)

Identifier: 2.4.1.4.1.9
Parent bin: Cellular respiration > oxidative phosphorylation > NADH dehydrogenase complex > non-core modules > alpha subcomplex

Genes assigned to this bin (1):
- spipo28g0004900
